Glycerol degradation via glycerol kinase pathway in Paracoccus aminovorans

Class: Polyol metabolism. Proteins placed by automatic annotation (unreviewed entries).

Sub-pathway: sn-glycerol 3-phosphate from glycerol
Step 1 of 1: glycerol kinase (EC 2.7.1.30). Genes: glpK (SAMN04488021_107106, A0A1I2Z983)
  glycerol + ATP = sn-glycerol 3-phosphate + ADP + H(+) [RHEA:21644]
